Organism: Zea mays
Source: MapMan bin assignment (PLAZA 5.0)

Biosynthesis (4):
LOC100381846, LOC542026, LOC542055, LOC100273590

Degradation (13):
Zm00001eb038750 LOC100284213 Zm00001eb220190 LOC100273413 LOC114574137 Zm00001eb203900 LOC103637109 Zm00001eb379880 LOC100193117 Zm00001eb351560 Zm00001eb203890 Zm00001eb308640 Zm00001eb191880

S-transferase activities (61):
- LOC542631 (probable glutathione S-transferase GSTU6)
- LOC541847 (glutathione S-transferase GST 38)
- Zm00001eb183030
- Zm00001eb141040
- LOC541850 (glutathione S-transferase42)
- LOC542632 (glutathione transferase27)
- LOC541834 (glutathione transferase19)
- Zm00001eb151180
- LOC542630 (glutathione S-transferase GST 15)
- LOC118471889 (probable glutathione S-transferase GSTU6)
- LOC103645629 (glutathione S-transferase T1)
- LOC100281225 (uncharacterized LOC100281225)
- LOC541845 (glutathione transferase23)
- Zm00001eb409070
- LOC103637303 (probable glutathione S-transferase GSTU6)
- LOC542587 (glutathione transferase 7)
- LOC542543 (glutathione transferase17)
- LOC100285763 (glutathione S-transferase theta-1)
- Zm00001eb227140
- LOC542740 (glutathione transferase 8)
- LOC541833 (GST 18)
- Zm00001eb404560
- LOC100193919 (Tetrachloro-P-hydroquinone reductive dehalogenase)
- LOC542491 (glutathione transferase35)
- LOC100280815 (glutathione S-transferase GSTU6)
- LOC100285806 (glutathione S-transferase GSTU6)
- LOC542734 (glutathione transferase 5)
- LOC541848 (glutathione transferase39)
- LOC542629 (glutathione transferase 9)
- LOC542388 (safener induced 1)
- LOC541990 (Glutathione transferase III(b))
- LOC542633 (uncharacterized LOC542633)
- LOC542311 (glutathione S-transferase 2)
- Zm00001eb266670
- LOC541840 (glutathione transferase28)
- LOC541828 (glutathione transferase10)
- LOC541842 (glutathione transferase31)
- LOC542366 (glutathione-S-transferase 1)
- LOC103652802 (glutathione S-transferase T1)
- LOC541832 (glutathione transferase14)
- LOC100282747 (uncharacterized LOC100282747)
- LOC541836 (glutathione S-transferase GST 21)
- LOC100383780 (protein IN2-1-like)
- LOC541830 (glutathione S-transferase12)
- LOC100192043 (glutathione S-transferase GSTU6)
- LOC542634 (glutathione S-transferase GST 34)
- LOC100283891 (Glutathione S-transferase)
- LOC541849 (glutathione transferase41)
- LOC103637314 (probable glutathione S-transferase GSTU6)
- LOC100856957 (glutathione S-transferase GSTU6)
- LOC541837 (glutathione transferase24)
- LOC100502255 (bronze 2)
- LOC103650740 (probable glutathione S-transferase)
- LOC100282447 (uncharacterized LOC100282447)
- LOC541839 (glutathione S-transferase GST 26)
- Zm00001eb404590
- LOC541991 (glutathione transferase 6)
- LOC100282090 (IN2-1 protein)
- LOC103626044 (probable glutathione S-transferase MSR-1)
- Zm00001eb139950
- LOC541846 (glutathione transferase37)

MapMan bin: Redox homeostasis > glutathione-based redox regulation
Identifier: 10.3
Parent bin: Redox homeostasis
Child terms with annotated genes: Redox homeostasis > glutathione-based redox regulation > glutathione biosynthesis (4); Redox homeostasis > glutathione-based redox regulation > glutathione degradation (13); Redox homeostasis > glutathione-based redox regulation > glutathione S-transferase activities (61)
